A KEGG organism pathway
Organism: Vanessa cardui (painted lady) (Eukaryotes > Animals > Insects > Lepidoptera)
The steps and any description are KEGG's general ones. This genome's genes are matched to them by orthology.

Reactions
- OPC8-CoA => trans-2-Enoyl-OPC8-CoA. OPC8-CoA + FAD <=> trans-2-Enoyl-OPC8-CoA + FADH2 (R07888, EC 1.3.3.6). Catalysed by acyl-CoA oxidase: LOC124530385 (124530385), LOC124530821 (124530821), LOC124532860 (124532860), LOC124532895 (124532895), LOC124533540 (124533540), Acox3 (124533698), LOC124533827 (124533827).
- OPC6-CoA => trans-2-Enoyl-OPC6-CoA. OPC6-CoA + FAD <=> trans-2-Enoyl-OPC6-CoA + FADH2 (R07892, EC 1.3.3.6). Catalysed by acyl-CoA oxidase: LOC124530385, LOC124530821, LOC124532860, LOC124532895, LOC124533540, Acox3, LOC124533827.
- OPC4-CoA => trans-2-Enoyl-OPC4-CoA. OPC4-CoA + FAD <=> trans-2-Enoyl-OPC4-CoA + FADH2 (R07896, EC 1.3.3.6). Catalysed by acyl-CoA oxidase: LOC124530385, LOC124530821, LOC124532860, LOC124532895, LOC124533540, Acox3, LOC124533827.
- Phosphatidylcholine => (9Z,12Z,15Z)-Octadecatrienoic acid. Phosphatidylcholine + H2O <=> 1-Acyl-sn-glycero-3-phosphocholine + (9Z,12Z,15Z)-Octadecatrienoic acid (R07859, EC 3.1.1.4). Catalysed by secretory phospholipase A2: GXIVsPLA2 (124536757), LOC124533034 (124533034), LOC124535204 (124535204), LOC124541611 (124541611); phospholipase B1, membrane-associated: LOC124532596 (124532596); calcium-independent phospholipase A2: iPLA2-VIA (124536510).

The pathway described above: alpha-Linolenic acid metabolism - Vanessa cardui (painted lady)
KEGG pathway vcd00592
Class: Metabolism > Lipid metabolism
